# Protein homeostasis > ubiquitin-proteasome system > 26S proteasome > 20S core particle > beta-type components > component beta type-7

Organism: Chenopodium quinoa
Source: MapMan bin assignment (PLAZA 5.0)

Genes assigned to this bin (2):
- LOC110689294 (proteasome subunit beta type-4-like)
- AUR62002222

Identifier: 19.2.5.1.2.7
Parent bin: Protein homeostasis > ubiquitin-proteasome system > 26S proteasome > 20S core particle > beta-type components
